# Methane metabolism - Acetilactobacillus jinshanensis
KEGG pathway lji00680
Organism: Acetilactobacillus jinshanensis (Prokaryotes > Bacteria > Bacilli > Acetilactobacillus)
Genes are placed on KEGG's reference pathway by orthology. The organism may not use every step.
Class: Metabolism > Energy metabolism

[Reactions]
Glycine => L-Serine. 5,10-Methylenetetrahydrofolate + Glycine + H2O <=> Tetrahydrofolate + L-Serine (R00945, EC 2.1.2.1). Catalysed by glycine hydroxymethyltransferase: ELX58_05160.
2-Phospho-D-glycerate <=> Phosphoenolpyruvate. 2-Phospho-D-glycerate <=> Phosphoenolpyruvate + H2O (R00658, EC 4.2.1.11). Catalysed by enolase 1/2/3: ELX58_03840.
Phosphoenolpyruvate => Oxaloacetate. Orthophosphate + Oxaloacetate <=> H2O + Phosphoenolpyruvate + CO2 (R00345, EC 4.1.1.31). Catalysed by phosphoenolpyruvate carboxylase: ppcA (ELX58_02735).
Acetyl phosphate <=> Acetyl-CoA. Acetyl-CoA + Orthophosphate <=> CoA + Acetyl phosphate (R00230, EC 2.3.1.8). Catalysed by phosphate acetyltransferase: pta (ELX58_06725).
3-Phospho-D-glycerate => 3-Phosphonooxypyruvate. 3-Phospho-D-glycerate + NAD+ <=> 3-Phosphonooxypyruvate + NADH + H+ (R01513, EC 1.1.1.95). Catalysed by D-3-phosphoglycerate dehydrogenase / 2-oxoglutarate reductase: ELX58_00640.
L-Serine => 5,10-Methylenetetrahydromethanopterin. L-Serine + 5,6,7,8-Tetrahydromethanopterin <=> 5,10-Methylenetetrahydromethanopterin + Glycine + H2O (R09099, EC 2.1.2.1). Catalysed by glycine hydroxymethyltransferase: ELX58_05160.
2-Phospho-D-glycerate <=> 3-Phospho-D-glycerate (R01518, EC 5.4.2.11). Catalysed by 2,3-bisphosphoglycerate-dependent phosphoglycerate mutase: ELX58_00655, ELX58_07080.
